EMBL GEMs Azorhizobium doebereinerae UFLA1 100: Sulfur metabolism
Organism: Azorhizobium doebereinerae UFLA1 100
5 reactions and 5 genes.
The model file names no subsystems; reactions are grouped by the subsystem or pathway that their identifiers have in BiGG, VMH, KEGG or MetaCyc, so a group may be only a fragment of its pathway.

reaction | equation | compartment | EC | gene rule | PMID
APSR: Adenosine 5'-phosphosulfate reductase; | Adenosine 5'-phosphosulfate + Reduced thioredoxin => AMP + 2 H+ + Sulfite + Oxidized thioredoxin | cytosol | 1.8.4.10 | WP_029004984.1 | -
SULRi: Sulfite reductase (NADPH2) | 5 H+ + 3 NADPH + Sulfite => 3 H2O + Hydrogen sulfide + 3 NADP+ | cytosol | 1.8.1.2 | WP_029002591.1 and WP_029004982.1 | -
FDMOtau: FMNH2 dependent monooxygenase | Reduced FMN + O2 + Taurine => Aminoacetaldehyde + FMN + H+ + H2O + Sulfite | cytosol | - | WP_035716174.1 | -
ALDD31: Aminoacetaldehyde oxidation | Aminoacetaldehyde + H2O + NAD+ => Glycine + 2 H+ + NADH | cytosol | - | WP_029003211.1 | -
MSULR: Metanesulfonate reductase  NADPH2 | 3 H2O + 3 NADP+ + Methanethiol <=> 4 H+ + Methanesulfonate + 3 NADPH | cytosol | 1.8.2.2 | - | -

Genes: WP_029003211.1, WP_029004984.1, WP_035716174.1, WP_029002591.1, WP_029004982.1